Organism: Conservatibacter flavescens. Proteins placed by automatic annotation (unreviewed entries).

Sub-pathway: protein N(6)-(lipoyl)lysine from octanoyl-[acyl-carrier-protein]
Step 1 of 2: lipoyl(octanoyl) transferase (EC 2.3.1.181). Genes: lipB (CVP05_07775, A0A2M8S1Z8)
  octanoyl-[ACP] + L-lysyl-[protein] = N(6)-octanoyl-L-lysyl-[protein] + holo-[ACP] + H(+) [RHEA:17665]
Step 2 of 2: lipoyl synthase (EC 2.8.1.8). Genes: lipA (CVP05_07780, A0A2M8S1Z4)
  [[Fe-S] cluster scaffold protein carrying a second [4Fe-4S](2+) cluster] + N(6)-octanoyl-L-lysyl-[protein] + 2 oxidized [2Fe-2S]-[ferredoxin] + 2 S-adenosyl-L-methionine + 4 H(+) = [[Fe-S] cluster scaffold protein] + N(6)-[(R)-dihydrolipoyl]-L-lysyl-[protein] + 4 Fe(3+) + 2 hydrogen sulfide + 2 5'-deoxyadenosine + 2 L-methionine + 2 reduced [2Fe-2S]-[ferredoxin] [RHEA:16585]

Pathway: protein lipoylation via endogenous pathway (protein modification) in Conservatibacter flavescens.
